Organism: Clavibacter zhangzhiyongii. Proteins placed by automatic annotation (unreviewed entries).

Sub-pathway: UMP from uracil
Step 1 of 1: uracil phosphoribosyltransferase (EC 2.4.2.9). Genes: upp (H9X71_02380, A0A7L7Z3B6)
  UMP + diphosphate = 5-phospho-alpha-D-ribose 1-diphosphate + uracil [RHEA:13017]

Pathway: UMP biosynthesis via salvage pathway (pyrimidine metabolism) in Clavibacter zhangzhiyongii.
